Organism: Spartinivicinus marinus. Proteins placed by automatic annotation (unreviewed entries).

Sub-pathway: GMP from XMP (L-Gln route)
Step 1 of 1: GMP synthase (glutamine-hydrolyzing) (EC 6.3.5.2). Genes: guaA (H0A36_04320, A0A853I1C8)
  XMP + L-glutamine + ATP + H2O = GMP + L-glutamate + AMP + diphosphate + 2 H(+) [RHEA:11680]

Pathway: GMP biosynthesis (purine metabolism) in Spartinivicinus marinus.
